Organism: Ostreococcus lucimarinus
Source: MapMan bin assignment (Mercator4 X4, Ensembl Plants 39)

Genes assigned to this bin (4):
- Bip (Luminal binding protein precursor, probable)
- HSP70A (Heat Shock Protein 70, cytosolic)
- HSP70B (Heat Shock Protein 70, chloroplast)
- HSP70D (Heat Shock Protein 70)

MapMan bin: External stimuli response > temperature > Hsp (heat-shock-responsive protein) families > Hsp70 family > DnaK protein
Identifier: 26.3.2.3.1
Parent bin: External stimuli response > temperature > Hsp (heat-shock-responsive protein) families > Hsp70 family
